UDP-alpha-D-xylose biosynthesis in Granulicella tundricola MP5ACTX9

Class: Nucleotide-sugar biosynthesis. Proteins placed by automatic annotation (unreviewed entries).

Other members. Genes: AciX9_1346 (E8WVF8)
